Pathway: Oxidative phosphorylation - Phycicoccus sp. HDW14
KEGG pathway phw00190
Organism: Phycicoccus sp. HDW14 (Prokaryotes > Bacteria > Actinomycetota > Phycicoccus)
The steps and any description are KEGG's general ones. This genome's genes are matched to them by orthology.
Class: Metabolism > Energy metabolism

[Reactions]
  Ubiquinone + NADH + H+ => Ubiquinol + NAD+. Ubiquinone + NADH + H+ + 4 H+ <=> Ubiquinol + NAD+ + 4 H+ (R11945, EC 7.1.1.2). Catalysed by NADH-quinone oxidoreductase subunit A: ndhC (G7075_00500).

[Other genes on the map]
  G7075_00250: NADH-quinone oxidoreductase subunit
  G7075_00255: NADH-quinone oxidoreductase subunit
  G7075_00505: NADH-quinone oxidoreductase subunit
  G7075_00260: NADH-quinone oxidoreductase subunit

[Modules complete in this genome]
  Cytochrome bc1 complex respiratory unit (M00151)
